Organism: Sus scrofa

Inferred computationally, by protein orthology, from the curated human pathway; names of forms and residue numbers follow that pathway's proteins.

Steps (the source gives no order):

(1) Tachykinin receptor 3 (NK3) binds to neurokinin B
Equation: TACR3 [plasma membrane] + TAC3 [extracellular region] -> TACR3:TAC3 [plasma membrane]
Where:
  TACR3:TAC3 = complex of TACR3, TAC3
PMID: 17561251, 10866201, 1374246

(2) Tachykinin receptor 2 (NK2) binds to nuerokinin A
Equation: TAC1(98-107) [extracellular region] + TACR2 [plasma membrane] -> TACR2:TAC1(98-107) [plasma membrane]
Where:
  TACR2:TAC1(98-107) = complex of TAC1(98-107), TACR2
PMID: 3770210, 2173708

(3) Tachykinin receptor 1 (NK1) binds to substance P
Equation: TACR1 [plasma membrane] + TAC1(58-68) [extracellular region] -> TACR1:TAC1(58-68) [plasma membrane]
Where:
  TACR1:TAC1(58-68) = complex of TACR1, TAC1(58-68)
PMID: 3770210, 1718267

Genes (5): TAC1, TAC3, TACR1, TACR2, TACR3

Pathway: Tachykinin receptors bind tachykinins
Reactome R-SSC-380095

Part of: Peptide ligand-binding receptors

PMID: 16918325, 15224188